Glycine biosynthesis in Oceanicola granulosus HTCC2516

Class: Amino-acid biosynthesis. Proteins placed by automatic annotation (unreviewed entries).

Sub-pathway: glycine from L-serine
Step 1 of 1: glycine hydroxymethyltransferase (EC 2.1.2.1). Genes: glyA (OG2516_13419, Q2CGY4), glyA (OG2516_13144, Q2CH39)
  (6R)-5,10-methylene-5,6,7,8-tetrahydrofolate + glycine + H2O = (6S)-5,6,7,8-tetrahydrofolate + L-serine [RHEA:15481]
